Organism: Drosophila navojoa. Proteins placed by automatic annotation (unreviewed entries).

Sub-pathway: D-glyceraldehyde 3-phosphate and acetaldehyde from 2-deoxy-alpha-D-ribose 1-phosphate
Step 2 of 2: deoxyribose-phosphate aldolase (EC 4.1.2.4). Genes: AWZ03_002006 (A0A484BRU3), AWZ03_001973 (A0A484BS08)
  2-deoxy-D-ribose 5-phosphate = D-glyceraldehyde 3-phosphate + acetaldehyde [RHEA:12821]

Pathway: 2-deoxy-D-ribose 1-phosphate degradation (carbohydrate degradation) in Drosophila navojoa.
